Galactose metabolism in Mangrovibacter phragmitis

Class: Carbohydrate metabolism. Proteins placed by automatic annotation (unreviewed entries).

Member: galactokinase (EC 2.7.1.6). Genes: galK (A9B99_21935, A0A1B7L4R0)
  alpha-D-galactose + ATP = alpha-D-galactose 1-phosphate + ADP + H(+) [RHEA:13553]
Member: UDP-glucose--hexose-1-phosphate uridylyltransferase (EC 2.7.7.12). Genes: A9B99_21940 (A0A1B7L556)
  alpha-D-galactose 1-phosphate + UDP-alpha-D-glucose = alpha-D-glucose 1-phosphate + UDP-alpha-D-galactose [RHEA:13989]
Member: UDP-glucose 4-epimerase (EC 5.1.3.2). Genes: A9B99_21945 (A0A1B7L545)
  UDP-alpha-D-glucose = UDP-alpha-D-galactose [RHEA:22168]
